Biotin biosynthesis in Candidatus Eisenbacteria bacterium

Genome GCA_020349905.1 (Other_Bacteria); 3 of 8 orthologous groups present.

- UbiE, Ubiquinone/menaquinone biosynthesis C-methylase UbiE/MenG (COG2226): JSW03_00915 (UCF78872.1, 347 aa), JSW03_01875 (UCF79035.1, 265 aa), JSW03_02340 (UCF79114.1, 229 aa), JSW03_02525 (UCF79148.1, 252 aa), JSW03_02715 (UCF79184.1, 276 aa), JSW03_02845 (UCF79208.1, 247 aa), JSW03_04355 (UCF79479.1, 257 aa), JSW03_05535 (UCF79701.1, 114 aa), JSW03_05610 (UCF79716.1, 248 aa), JSW03_06625 (UCF77783.1, 224 aa), JSW03_06960 (UCF77847.1, 268 aa), JSW03_09505 (UCF78325.1, 251 aa), JSW03_09555 (UCF78334.1, 256 aa), JSW03_10065 (UCF78425.1, 260 aa)
- BioF, 7-keto-8-aminopelargonate synthetase (COG0156; EC 2.3.1.47): JSW03_08770 (UCF78189.1, 395 aa)
- BirA2, Biotin-protein ligase (COG0340; EC 6.3.4.15): JSW03_04980 (UCF79599.1, 295 aa)
Not found in this genome: CypX (COG2124), BioW (COG1424), BioA (COG0161), BioD (COG0132), BioB (COG0502)
